A KEGG organism pathway
Organism: Arvicanthis niloticus (African grass rat) (Eukaryotes > Animals > Mammals > Rodents)
Projected from a reference pathway through KEGG orthologs, so not all of it need apply to this organism.

## Interactions and regulation (reference wiring, genes placed by orthology)
  Kras activates Pik3cb group (Pik3cb, Pik3ca, Pik3cd, Pik3r3, Pik3r2, Pik3r1), Braf/Raf1/Araf and Ralgds.
  Braf/Raf1/Araf activates Map2k1 by phosphorylation.
  Map2k1 activates Mapk3/Mapk1 and Mapk8/Mapk9 by phosphorylation.
  Ralgds activates Rala/Ralb.
  Rala/Ralb activates Ralbp1 and Pld1/Pld2.
  Pld1/Pld2 activates Phosphatidate.
  Ralbp1 inhibits Rac1 group (Rac1, Cdc42, Rac2, Rac3).
  Phosphatidylinositol-3,4,5-trisphosphate activates Pik3cb group, Arhgef6 and Akt1/Akt2/Akt3.
  Arhgef6 activates Rac1/Rac2/Rac3.
  Rac1/Rac2/Rac3 activates Nfkb1/Rela.
  Akt1/Akt2/Akt3 activates Chuk group (Chuk, Ikbkb, Ikbkg, 117701914 [IKBKA]) by phosphorylation.
  Akt1/Akt2/Akt3 inhibits Bad and Casp9 by phosphorylation.
  Bad inhibits Bcl2l1.
  Chuk group activates Nfkb1/Rela.
  Tgfa activates Egfr.
  Egfr binds Erbb2.
  Egf activates Egfr.
  The complex of Erbb2 + Egfr activates Jak1.
  The complex of Erbb2 + Egfr acts indirectly on Pik3cb group.
  Pik3cb group activates Phosphatidylinositol-3,4,5-trisphosphate.
  Akt1/Akt2/Akt3 activates Bcl2l1.
  Akt1/Akt2/Akt3 acts indirectly on Nfkb1/Rela.
  Akt1/Akt2/Akt3 activates Mtor by phosphorylation.
  Mtor activates Rps6kb1/Rps6kb2.
  Nfkb1/Rela induces expression of Vegfa.
  Jak1 activates Stat3 and Stat1 by phosphorylation.
  Stat1 induces expression of Vegfa.
  Stat3 induces expression of Vegfa.
  117709131 [CDKN2A] dissociates from Cdk4/Cdk6 (missing interaction).
  Cdk4/Cdk6 binds Ccnd1.
  Tp53 has lost its interaction with Cdkn1a, Gadd45b/Gadd45g/Gadd45a, Bax, Bak1, Ddb2 and Polk.
  The complex of Cdk4/Cdk6 + Ccnd1 phosphorylates Rb1.
  Rb1 dissociates from E2f1/E2f2/E2f3.
  Tgfb1/Tgfb2/Tgfb3 activates the complex of Tgfbr1 + Tgfbr2.
  The complex of Tgfbr1 + Tgfbr2 activates Smad2/Smad3 by phosphorylation.
  Smad2/Smad3 binds Smad4.
  Tgfbr1 binds Tgfbr2.
  Brca2 binds Rad51.

## Genes
  Pik3cb (117693421): phosphatidylinositol 4,5-bisphosphate 3-kinase catalytic subunit beta isoform [K00922; EC 2.7.1.153]
  Pik3ca (117706649): phosphatidylinositol 4,5-bisphosphate 3-kinase catalytic subunit alpha isoform [K00922; EC 2.7.1.153]
  Pik3cd (117708986): phosphatidylinositol 4,5-bisphosphate 3-kinase catalytic subunit delta isoform isoform X1 [K00922; EC 2.7.1.153]
  Pld1 (117707206): phospholipase D1 isoform X1 [K01115; EC 3.1.4.4]
  Pld2 (117710877): phospholipase D2 [K01115; EC 3.1.4.4]
  Cdk4 (117696408): cyclin-dependent kinase 4 isoform X1 [K02089; EC 2.7.11.22]
  Cdk4 (143436284): cyclin-dependent kinase 4 isoform X1 [K02089; EC 2.7.11.22]
  Cdk6 (117720333): cyclin-dependent kinase 6 [K02091; EC 2.7.11.22]
  Bad (117706557): bcl2-associated agonist of cell death isoform X1 [K02158]
  Bax (117722249): apoptosis regulator BAX isoform X1 [K02159]
  Nfkb1 (117707042): nuclear factor NF-kappa-B p105 subunit isoform X1 [K02580]
  Pik3r3 (117708961): phosphatidylinositol 3-kinase regulatory subunit gamma isoform X1 [K02649]
  Pik3r2 (117721973): phosphatidylinositol 3-kinase regulatory subunit beta isoform X1 [K02649]
  Pik3r1 (117723761): phosphatidylinositol 3-kinase regulatory subunit alpha isoform X2 [K02649]
  Polk (117700417): DNA polymerase kappa [K03511; EC 2.7.7.7]
  Polk (143440418): DNA polymerase kappa [K03511; EC 2.7.7.7]
  Egf (117707556): pro-epidermal growth factor isoform X1 [K04357]
  Egfr (117712744): epidermal growth factor receptor [K04361; EC 2.7.10.1]
  Braf (117721084): serine/threonine-protein kinase B-raf isoform X10 [K04365; EC 2.7.11.1]
  Raf1 (117715476): RAF proto-oncogene serine/threonine-protein kinase isoform X2 [K04366; EC 2.7.11.1]
  Map2k1 (117699009): dual specificity mitogen-activated protein kinase kinase 1 [K04368; EC 2.7.12.2]
  Map2k1 (143439404): dual specificity mitogen-activated protein kinase kinase 1 [K04368; EC 2.7.12.2]
  Mapk3 (117693439): mitogen-activated protein kinase 3 [K04371; EC 2.7.11.24]
  Mapk1 (117717711): mitogen-activated protein kinase 1 [K04371; EC 2.7.11.24]
  Tgfbr2 (117693333): TGF-beta receptor type-2 isoform X1 [K04388; EC 2.7.11.30]
  Rac1 (117697870): ras-related C3 botulinum toxin substrate 1 isoform X1 [K04392]
  Rac1 (143438080): ras-related C3 botulinum toxin substrate 1 isoform X1 [K04392]
  Cdc42 (117708461): cell division control protein 42 homolog isoform X1 [K04393]
  Casp9 (117708916): caspase-9 [K04399; EC 3.4.22.62]
  Gadd45b (117696104): growth arrest and DNA damage-inducible protein GADD45 beta [K04402]
  Gadd45g (117713452): growth arrest and DNA damage-inducible protein GADD45 gamma [K04402]
  Gadd45a (117715599): growth arrest and DNA damage-inducible protein GADD45 alpha [K04402]
  Gadd45b (143435812): growth arrest and DNA-damage-inducible protein [K04402]
  Mapk8 (117705037): mitogen-activated protein kinase 8 isoform X1 [K04440; EC 2.7.11.24]
  Mapk9 (117709966): mitogen-activated protein kinase 9 isoform X1 [K04440; EC 2.7.11.24]
  Tp53 (117710574): cellular tumor antigen p53 [K04451]
  Akt1 (117697536): RAC-alpha serine/threonine-protein kinase isoform X1 [K04456; EC 2.7.11.1]
  Akt2 (117706636): RAC-beta serine/threonine-protein kinase isoform X1 [K04456; EC 2.7.11.1]
  Akt3 (117721481): RAC-gamma serine/threonine-protein kinase isoform X1 [K04456; EC 2.7.11.1]
  Akt1 (143436721): RAC-alpha serine/threonine-protein kinase [K04456; EC 2.7.11.1]
  117701914: inhibitor of nuclear factor kappa-B kinase subunit alpha-like [K04467; EC 2.7.11.10]
  Chuk (117712831): inhibitor of nuclear factor kappa-B kinase subunit alpha isoform X1 [K04467; EC 2.7.11.10]
  Rad51 (117703360): DNA repair protein RAD51 homolog 1 [K04482]
  Smad2 (117719725): mothers against decapentaplegic homolog 2 isoform X1 [K04500]
  Smad4 (117719590): mothers against decapentaplegic homolog 4 [K04501]
  Ccnd1 (117711496): G1/S-specific cyclin-D1 isoform X1 [K04503]
  Bcl2l1 (117703673): bcl-2-like protein 1 [K04570]
  Tgfbr1 (117708549): TGF-beta receptor type-1 isoform X1 [K04674; EC 2.7.11.30]
  Rps6kb1 (117710017): ribosomal protein S6 kinase beta-1 isoform X1 [K04688; EC 2.7.11.1]
  Rps6kb2 (117714029): ribosomal protein S6 kinase beta-2 isoform X1 [K04688; EC 2.7.11.1]
  Stat3 (117710477): signal transducer and activator of transcription 3 isoform X1 [K04692]
  Rela (117722582): transcription factor p65 [K04735]
  Erbb2 (117710649): receptor tyrosine-protein kinase erbB-2 [K05083; EC 2.7.10.1]
  Vegfa (117722213): vascular endothelial growth factor A isoform X1 [K05448]
  Arhgef6 (117694811): rho guanine nucleotide exchange factor 6 isoform X5 [K05729]
  Rb1 (117705264): retinoblastoma-associated protein [K06618]
  E2f3 (117713327): transcription factor E2F3 [K06620]
  117709131: cyclin-dependent kinase inhibitor 2A-like [K06621]
  Cdkn1a (117724897): cyclin-dependent kinase inhibitor 1 [K06625]
  Mtor (117709409): serine/threonine-protein kinase mTOR [K07203; EC 2.7.11.1]
  Ikbkb (117721547): inhibitor of nuclear factor kappa-B kinase subunit beta isoform X3 [K07209; EC 2.7.11.10]
  Ikbkg (117695513): NF-kappa-B essential modulator isoform X1 [K07210]
  Kras (117714902): GTPase KRas isoform X1 [K07827]
  Rala (117714072): ras-related protein Ral-A [K07834]
  Ralb (117716566): ras-related protein Ral-B [K07835]
  Rac2 (117718817): ras-related C3 botulinum toxin substrate 2 [K07860]
  Rac3 (117710799): ras-related C3 botulinum toxin substrate 3 [K07861]
  Ralgds (117703478): ral guanine nucleotide dissociation stimulator isoform X1 [K08732]
  Ralbp1 (117693353): ralA-binding protein 1 [K08773]
  Tgfa (117715660): protransforming growth factor alpha [K08774]
  Brca2 (117697744): breast cancer type 2 susceptibility protein [K08775]
  Brca2 (143437442): breast cancer type 2 susceptibility protein [K08775]
  Araf (117694504): serine/threonine-protein kinase A-Raf isoform X2 [K08845; EC 2.7.11.1]
  E2f2 (117709432): transcription factor E2F2 isoform X1 [K09389]
  Ddb2 (117703801): DNA damage-binding protein 2 [K10140]
  Jak1 (117709127): tyrosine-protein kinase JAK1 [K11217; EC 2.7.10.2]
  Stat1 (117705244): signal transducer and activator of transcription 1-alpha/beta [K11220]
  Tgfb1 (117713589): transforming growth factor beta-1 proprotein [K13375]
  Tgfb2 (117716112): transforming growth factor beta-2 proprotein isoform X1 [K13376]
  Tgfb3 (117697375): transforming growth factor beta-3 proprotein [K13377]
  Tgfb3 (143436945): transforming growth factor beta-3 [K13377]
  Bak1 (117724492): bcl-2 homologous antagonist/killer isoform X1 [K14021]
  E2f1 (117702649): transcription factor E2F1 [K17454]
  Smad3 (117699022): mothers against decapentaplegic homolog 3 isoform X1 [K23605]
  Smad3 (143439397): mothers against decapentaplegic homolog 3 [K23605]

This pathway is Pancreatic cancer - Arvicanthis niloticus (African grass rat).
KEGG pathway anu05212
Class: Human Diseases > Cancer: specific types
